2315729.3 (emmamglass/ProbioticsAndWomensHealth): Vitamin B6 metabolism
Organism: Paenibacillus ottowii
12 reactions and 12 genes.
The model file names no subsystems; reactions are grouped by the subsystem or pathway that their identifiers have in BiGG, VMH, KEGG or MetaCyc, so a group may be only a fragment of its pathway.
The model names genes by KEGG entries, such as ppq:PPSQR21_036680. These are probably homologs, not this organism's own genes.

reaction | equation | compartment | EC | gene rule | PMID
O-Phospho-4-hydroxy-L-threonine phospho-lyase (adding water) | 4-(Phosphonooxy)-threonine + H2O -> 4-Hydroxy-L-threonine + Phosphate | cytosol | 4.2.3.1 | ppq:PPSQR21_036680 or tce:A3L02_09925 | -
2.7.1.35 (Plastidal) | Pyridoxol + ATP <-> Pyridoxine phosphate + ADP + H+ | cytosol | 2.7.1.-, 2.7.1.35 | rsk:RSKD131_0231 or ppoy:RE92_15480 | -
1.4.3.5 (Plastidal) | O2 + Pyridoxine phosphate -> Pyridoxal phosphate + H2O2 | cytosol | 1.4.3.5 | pste:PSTEL_10325 or pchi:PC41400_01785 | -
Rxnbwi-11.D | Pyridoxal + ATP <-> Pyridoxal phosphate + ADP + H+ | cytosol | 2.7.1.35 | rsk:RSKD131_0231 or ppoy:RE92_15480 | -
2.7.1.35 (Plastidal) | PM + ATP <-> Pyridoxamine phosphate + ADP + H+ | cytosol | 2.7.1.35 | rsk:RSKD131_0231 or ppoy:RE92_15480 | -
1.4.3.5 (Plastidal) | H2O + O2 + Pyridoxamine phosphate -> NH3 + Pyridoxal phosphate + H2O2 | cytosol | 1.4.3.5 | pste:PSTEL_10325 or pchi:PC41400_01785 | -
NAD-dependent threonine 4-phosphate dehydrogenase | NAD + 4-(Phosphonooxy)-threonine <-> 2-Amino-3-oxo-4-phosphonooxybutyrate + NADH + H+ | cytosol | 1.1.1.262 | rhj:HZY79_12550 | -
rxn05116 | H+ + 2-Amino-3-oxo-4-phosphonooxybutyrate -> 3-Amino-2-oxopropyl phosphate + CO2 | cytosol | - | rhj:HZY79_12550 | -
PYRIDOXINE-4-DEHYDROGENASE-RXN | NADP + Pyridoxol <-> NADPH + H+ + Pyridoxal | cytosol | 1.1.1.65 | dsl:Dacsa_2944 or srr:SerAS9_3885 or rru:Rru_A1059 or bur:Bcep18194_B2855 | -
Pyridoxine:oxygen oxidoreductase (deaminating) | O2 + Pyridoxol -> H2O2 + Pyridoxal | cytosol | 1.1.3.12, 1.4.3.5 | pste:PSTEL_10325 or pchi:PC41400_01785 | -
Pyridoxamine:oxygen oxidoreductase (deaminating) | PM + H2O + O2 -> NH3 + H2O2 + Pyridoxal | cytosol | 1.4.3.5 | pste:PSTEL_10325 or pchi:PC41400_01785 | -
O-Phospho-4-hydroxy-L-threonine:2-oxoglutarate aminotransferase | 4-(Phosphonooxy)-threonine + 2-Oxoglutarate <-> 2-Oxo-3-hydroxy-4-phosphobutanoate + L-Glutamate | cytosol | 2.6.1.52 | ppo:PPM_1392 | -